Phenylpropanoid biosynthesis, initial reactions

Organism: Jatropha curcas
Source: Plant Reactome R-JCU-1119582; GO: coumarin biosynthetic process (GO:0009805)

Inferred computationally, by protein orthology, from the curated rice pathway; names of forms and residue numbers follow that pathway's proteins.

Part of: Secondary metabolism

Steps in order:

1. Phenylalanine ammonia-lyase
Inputs: L-Phe
Outputs: NH3 + trans-cinnamate
Takes place in: cytosol
Enzyme or catalyst: Homologues of phenylalanine ammonia-lyase (LOC_OS04G43760.1), phenylalanine ammonia-lyase activity (EC 4.3.1.24)
Where:
  L-Phe = L-phenylalanine zwitterion
  trans-cinnamate = trans-cinnamic acid
  Homologues of phenylalanine ammonia-lyase (LOC_OS04G43760.1) = any of JcCA0132271.10, JcCB0118121.20
Leads to: step 2

2. Trans-cinnamate 4-monooxygenase
Inputs: trans-cinnamate + O2 + NADPH + H+
Outputs: H2O + NADP+ + 4-coumarate
Takes place in: cytosol
Enzyme or catalyst: Homologues of cytochrome P450 (LOC_OS05G25640.1), trans-cinnamate 4-monooxygenase activity (EC 1.14.14.91)
Where:
  4-coumarate = trans-4-coumaric acid
  Homologues of cytochrome P450 (LOC_OS05G25640.1) = any of JcCB0463761.10, JcCA0130751.10

Genes (4): JcCA0130751.10, JcCA0132271.10, JcCB0118121.20, JcCB0463761.10